Organism: Musa acuminata
Source: MapMan bin assignment (PLAZA 5.0)

Component (1):
Ma09_g13520

MapMan bin: Carbohydrate metabolism > starch metabolism > biosynthesis > ISA1-ISA2 isoamylase-type starch debranching complex
Identifier: 3.2.2.6
Parent bin: Carbohydrate metabolism > starch metabolism > biosynthesis
Child terms with annotated genes: Carbohydrate metabolism > starch metabolism > biosynthesis > ISA1-ISA2 isoamylase-type starch debranching complex > component ISA1 (1)
